EMBL GEMs Rhodopirellula islandica K833, a genome-scale metabolic model of Rhodopirellula islandica K833: subsystems with one or two reactions
The model file names no subsystems; reactions are grouped by the subsystem or pathway that their identifiers have in BiGG, VMH, KEGG or MetaCyc, so a group may be only a fragment of its pathway.

Murein Biosynthesis
- N-Acetyl-D-mannosamine + H2O + Phosphoenolpyruvate → N-Acetylneuraminate + Phosphate in the cytosol. N-Acetylneuraminate pyruvate-lyase (EC 2.5.1.56), no gene assigned.

Alternate Carbon, Butanediol Metabolism
- CoA + NAD+ + R Acetoin → Acetaldehyde + Acetyl-CoA + H+ + NADH in the cytosol. Acetoin dehydrogenase, no gene assigned.

Pyruvate Met
- Acetyl phosphate + H2O → Acetate + H+ + Phosphate in the cytosol. Acylphosphatase (2) (EC 3.6.1.7), encoded by WP_047815909.1.

Thiamine metabolism
- 5-amino-1-(5-phospho-D-ribosyl)imidazole + 2 H+ → 4-Amino-5-hydroxymethyl-2-methylpyrimidine + Glycolaldehyde + Phosphate in the cytosol. 4 amino 5 hydroxymethyl 2 methylpyrimidine synthetase, encoded by WP_047814958.1.

Coenzymes and prosthetic groups
- 5-amino-1-(5-phospho-D-ribosyl)imidazole + H2O → 4-Amino-5-hydroxymethyl-2-methylpyrimidine + Glycolaldehyde + 0.5 O2 + Phosphate in the cytosol. 4 amino 5 hydroxymethyl 2 methylpyrimidine synthetase, encoded by WP_047814958.1.
- Dethiobiotin + 2 Sulfur → Biotin + H+ + Hydrogen sulfide in the cytosol. Biotin synthase (EC 2.8.1.6), encoded by WP_047816516.1.

Purine metabolism (De novo)
- 5-amino-1-(5-phospho-D-ribosyl)imidazole + ATP + CO2 + H2O → 5-amino-1-(5-phospho-D-ribosyl)imidazole-4-carboxylate + ADP + 2 H+ + Phosphate in the cytosol. Phosphoribosylaminoimidazole carboxylase  ATP dependent, encoded by WP_047813360.1 and WP_047813361.1.

Glycerolipid metabolism
- D-Glyceraldehyde + H+ + NADPH → Glycerol + NADP+ in the cytosol. Alcohol dehydrogenase  glycerol  NADP (EC 1.1.1.72), encoded by WP_047816178.1.
- D-Glyceraldehyde + H2O + NAD+ → (R)-Glycerate + 2 H+ + NADH in the cytosol. D-Glyceraldehyde dehydrogenase (EC 1.2.1.3), encoded by WP_047816477.1 or WP_083434805.1.

1 2 Propanediol Catabolism
- H+ + NADH + Propanal ⇌ NAD+ + 1-Propanol in the cytosol. Alcohol dehydrogenase Propanal (EC 1.1.1.202), no gene assigned.
- CoA + NAD+ + Propanal ⇌ H+ + NADH + Propanoyl-CoA in the cytosol. Methylmalonate-semialdehyde dehydrogenase (propanol) (EC 1.2.1.87), encoded by WP_047812276.1 or WP_047816257.1.

Redox Metabolism
- Hydrogen peroxide + Methanol → Formaldehyde + 2 H2O in the cytosol. Peroxidase (multiple substrates) (EC 1.11.1.7), encoded by WP_047816141.1.
- Formaldehyde + H2O + NAD+ → Formate + 2 H+ + NADH in the cytosol. Aldehyde dehydrogenase  formaldehyde  NAD (EC 1.2.1.46), encoded by WP_047816477.1 or (WP_047814038.1 and WP_083434952.1).

Tryptophan metabolism
- H2O + NAD+ + Indole 3 acetaldehyde → 2 H+ + NADH + Indole 3 acetate in the cytosol. Aldehyde dehydrogenase (indole-3-acetaldehyde, NAD) (EC 1.2.1.3), encoded by WP_083434805.1.
- 2-Oxoglutarate + L-Tryptophan ⇌ L-Glutamate + Indolepyruvate in the cytosol. Tryptophan transaminase (EC 2.6.1.27), encoded by WP_047815763.1.

Sulfur metabolism
- Adenosine 5'-phosphosulfate + Reduced thioredoxin → AMP + 2 H+ + Sulfite + Oxidized thioredoxin in the cytosol. Adenosine 5'-phosphosulfate reductase; (EC 1.8.4.10), encoded by WP_047814999.1.
- 8 H+ + Sulfite + 6 Periplasmic cytochromes c type - reduced → 3 H2O + Hydrogen sulfide + 6 Periplasmic cytochromes c type oxidized in the periplasm. Sulfite reductase (cytochrome) periplasmic, encoded by WP_047812591.1.

Urea cycle/amino group metabolism
- L-Arginine + H2O → Ornithine + Urea in the cytosol. Arginase (EC 3.5.3.1), no gene assigned.

Butanoate metabolism
- NAD+ + R R 2 3 Butanediol ⇌ H+ + NADH + R Acetoin in the cytosol. R R  butanediol dehydrogenase (EC 1.1.1.4), encoded by WP_047815302.1.
- CO2 + H2O ⇌ H+ + Bicarbonate in the cytosol. HCO3 equilibration reaction (EC 4.2.1.1), encoded by WP_047812709.1 (can also be spontaneous).

Other Amino Acid Metabolism
- Choline + NAD+ → Betaine aldehyde + H+ + NADH in the cytosol. Choline dehydrogenase (EC 1.1.1.1), encoded by WP_047813587.1 or WP_047816666.1 or WP_053061023.1.
- L-Alanine + Reduced glutathione → Cys-Gly + 5 L Glutamyl L alanine in the cytosol. G glutamyltransferase (EC 2.3.2.2), no gene assigned.

Transport, ABC system
- ATP [cytosol] + H2O [cytosol] + Choline sulfate [periplasm] → ADP [cytosol] + H+ [cytosol] + Phosphate [cytosol] + Choline sulfate [cytosol]. Choline sulfate ABC transporter, no gene assigned.

Alternate Carbon and Nitrogen source, Amines and Polyamines Metabolism
- H2O + Choline sulfate → Choline + H+ + Sulfate in the cytosol. CHOLINE-SULFATASE-RXN (EC 3.1.6.6), encoded by WP_047816500.1.

Folate biosynthesis
- Dihydroneopterin → Glycolaldehyde + 2 Amino 4 hydroxy 6 hydroxymethyl 7 8 dihydropteridine in the cytosol. Dihydroneopterin aldolase, no gene assigned.
- 4-Aminobenzoate + 2 Amino 4 hydroxy 6 hydroxymethyl 7 8 dihydropteridine → Dihydropteroate + H2O in the cytosol. Dihydropteroate synthase, encoded by WP_047815516.1.

UTP/CTP de novo Synthesis
- (S)-Dihydroorotate + Menaquinone 6 ⇌ Orotate + Menaquinol 6 in the cytosol. DHORD3 (EC 1.3.3.1), encoded by WP_047814565.1.

Aromatic Compounds Degradation, B Ketoadipate pathway
- 3-Dehydroshikimate → H2O + 3,4-Dihydroxybenzoate in the cytosol. Dehydroshikimate dehydratase (EC 4.2.1.118), encoded by WP_047812304.1.
- H2O + NAD+ + Vanillin → 2 H+ + NADH + Vanillate in the cytosol. VanillinNAD oxidoreductase (EC 1.2.1.67), encoded by WP_083434805.1.

Pyrimidine catabolism
- 5,6-dihydrouracil + NADP+ ⇌ H+ + NADPH + Uracil in the cytosol. Dihydrouracil dehydrogenase (NADP) (EC 1.3.1.2), encoded by WP_047814363.1.

Fructose and mannose metabolism
- D-Fructose 1-phosphate ⇌ Dihydroxyacetone phosphate + D-Glyceraldehyde in the cytosol. D Fructose 1 phosphate D glyceraldehyde 3 phosphate lyase (EC 4.1.2.13), encoded by WP_047813693.1.
- NAD+ + D-Sorbitol → D-Fructose + H+ + NADH in the cytosol. D sorbitol dehydrogenase  D fructose producing (EC 1.1.1.15), encoded by WP_047812956.1 or WP_047815302.1.

Iron uptake and metabolism
- 2 Flavodoxin semi oxidized + NADPH → 2 Flavodoxin reduced + H+ + NADP+ in the cytosol. Flavodoxin reductase (NADPH), no gene assigned.

Respiratory chain
- NADP+ + Reduced ferredoxin ⇌ H+ + NADPH + Oxidized ferredoxin in the cytosol. FRDO (EC 1.18.1.2), encoded by WP_047815469.1 and WP_047815470.1.
- 2 H+ [cytosol] + H2 [extracellular space] + Menaquinone 6 [cytosol] → 2 H+ [extracellular space] + Menaquinol 6 [cytosol]. HYDA1, no gene assigned.

Galactose metabolism
- Alpha-D-Galactose 1-phosphate + H+ + UTP ⇌ Diphosphate + UDPgalactose in the cytosol. Galactose 1 phosphate uridylyltransferase (EC 2.7.7.64), encoded by WP_047813170.1.

One carbon pool by folate
- 5,6,7,8-Tetrahydrofolate + S Aminomethyldihydrolipoylprotein → 5,10-Methylenetetrahydrofolate + Ammonium + Dihydrolipolprotein in the cytosol. Glycine cleavage complex (EC 2.1.2.10), encoded by WP_047814229.1 or (WP_047814229.1 and WP_047814230.1).

Glucan Metabolism
- 3 H2O + Beta-1,3/1,4-glucan (Barley, n=4, Glc beta1->3,4 Glc) → 4 D-Glucose in the cytosol. Glucan hydrolysis by beta-1,4- and beta-1,3 glucosidase, encoded by WP_053061235.1.
- 5 H2O + Beta-1,3/1,4-glucan (Barley, n=6, Glc beta1->3,4 Glc) → 6 D-Glucose in the cytosol. Glucan hydrolysis by beta-1,4- and beta-1,3 glucosidase, encoded by WP_053061235.1.

Glutathione metabolism
- 2 Reduced glutathione + Hydrogen peroxide → Oxidized glutathione + 2 H2O in the cytosol. Glutathione peridoxase (EC 1.11.1.9), encoded by WP_047813570.1.
- ATP + 2 H2O + 5-Oxoproline → ADP + L-Glutamate + H+ + Phosphate in the cytosol. 5-Oxoproline amidohydrolase (ATP-hydrolysing) (ir) (EC 3.5.2.9), encoded by WP_047812900.1.

Tyrosine metabolism
- 2-Hydroxyhepta-2-4-dienedioate ⇌ 2-Oxohept-3-ene-1,7-dioate in the cytosol. 2-hydroxyhepta-2,4-diene-1,7-dioate isomerase, encoded by WP_047816455.1.
- H2O + 2-Oxohept-3-ene-1,7-dioate → 2,4-Dihydroxyhept-2-enedioate in the cytosol. 2-oxo-hept-3-ene-1,7-dioate hydratase (EC 4.2.1.-), no gene assigned.

ICIT transport
- H+ [extracellular space] + Isocitrate [extracellular space] ⇌ H+ [cytosol] + Isocitrate [cytosol]. Isocitrate transport inout via proton symport, no gene assigned.

Fatty acid elongation
- Acetyl-CoA + 20 H+ + 7 Malonyl-CoA + 14 NADPH → 7 CO2 + 8 CoA + 6 H2O + Hexadecanoate (n-C16:0) + 14 NADP+ in the cytosol. B-ketoacyl synthetase (palmitate, n-C16:0) (EC 2.3.1.85), encoded by WP_047813420.1 and WP_047817367.1.

Channel-type facilitator
- Potassium [cytosol] + H+ [extracellular space] → H+ [cytosol] + Potassium [extracellular space]. Potassium transport out via proton antiport, encoded by WP_047817503.1 or WP_047817507.1 or WP_047817591.1.

Laminarine Metabolism
- 14 H2O + Laminarin (n=30 repeat units, beta -1,3 glc) → 15 Laminaribiose in the extracellular space. Laminarinase (extracellular), encoded by WP_053061235.1.

Starch and sucrose metabolism
- H2O + Maltose → 2 D-Glucose in the cytosol. Alpha glucosidase (EC 3.2.1.20), encoded by WP_047813225.1 or WP_047815143.1.

Inositol phosphate metabolism
- D-Glucose 6-phosphate → 1D-myo-Inositol 1-phosphate in the cytosol. Myo Inositol 1 phosphate synthase (EC 5.5.1.4), no gene assigned.

Inositol Metabolism
- CoA + Malonate semialdehyde + NAD+ → Acetyl-CoA + CO2 + NADH in the cytosol. Methylmalonate-semialdehyde dehydrogenase (malonic semialdehyde) (EC 1.2.1.27), encoded by WP_047812276.1.

Mannitol Metabolism
- NAD+ + D-Mannitol → D-Fructose + H+ + NADH in the cytosol. Mannitol dehydrogenase (fructose) (EC 1.1.1.67), no gene assigned.
- NAD+ + D-Mannitol ⇌ H+ + D-Mannose + NADH in the cytosol. Mannitol dehydrogenase (EC 1.1.1.255), no gene assigned.

Sugar Metabolism
- Maltoheptaose → Maltooligosyltrehalose in the cytosol. MOTS, no gene assigned.
- H2O + Maltooligosyltrehalose → Maltopentaose + Trehalose in the cytosol. MOTH, encoded by WP_047813548.1.

Other
- H+ + Ammonia ⇌ Ammonium in the cytosol. Ammomnium proton dissociation, spontaneous (no gene).

Biomass and maintenance functions
- ATP + H2O → ADP + H+ + Phosphate in the cytosol. Nucleoside-triphosphatase (ATP) (EC 3.6.4.9), encoded by WP_047816123.1 or WP_047816148.1 or WP_047816294.1 or WP_047817389.1.
- ATP + H2O → ADP + H+ + Phosphate in the cytosol. ATP maintenance requirement (EC 3.6.1.15, 3.6.1.3, 3.6.1.5), spontaneous (no gene).

Nitrite metabolism
- Nitrate + Reduced thioredoxin → H2O + Nitrite + Oxidized thioredoxin in the cytosol. NTRARz, encoded by WP_047815755.1.

Gluconeogenesis
- H+ + Pyruvate + Lipoamide → CO2 + S-Acetyldihydrolipoamide in the cytosol. Pyruvate dehydrogenase (lipoamide) (EC 1.2.4.1), encoded by WP_047816971.1.
- CoA + S-Acetyldihydrolipoamide ⇌ Acetyl-CoA + Dihydrolipoamide in the cytosol. Pyruvate dehydrogenase (dihydrolipoamide) reversible (EC 2.3.1.12), encoded by WP_047816972.1.

Propanoate metabolism
- ATP + Bicarbonate + Propanoyl-CoA → ADP + H+ + (S)-Methylmalonyl-CoA + Phosphate in the cytosol. Propionyl-CoA carboxylase (EC 6.4.1.3), no gene assigned.

Respiration
- ATP + Diphosphate → ADP + Inorganic triphosphate in the cytosol. Polyphosphate kinase, encoded by WP_047813441.1 or WP_047816869.1.
- ATP + Phosphate → ADP + Diphosphate in the cytosol. Polyphosphate kinase, encoded by WP_047813441.1.

Nucleotides and nucleic acids
- ATP + 2-(Formamido)-N1-(5-phospho-D-ribosyl)acetamidine → ADP + 5-amino-1-(5-phospho-D-ribosyl)imidazole + H+ + Phosphate in the cytosol. Phosphoribosylaminoimidazole synthetase (EC 6.3.3.1), encoded by WP_047815986.1.

Vitamin B6 metabolism
- O2 + Pyridoxine → Hydrogen peroxide + Pyridoxal in the cytosol. Pyridoxine oxidase (EC 1.4.3.5), encoded by WP_047814716.1.

Pyridoxine Metabolism
- 2 Hydrogen peroxide + Pyridoxamine → 2 H2O + Ammonium + 0.5 O2 + Pyridoxal in the cytosol. Pyridoxal oxidase (EC 1.4.3.5), encoded by WP_047814716.1.

Secondary transporters
- H+ [extracellular space] + D-Sorbitol [extracellular space] → H+ [cytosol] + D-Sorbitol [cytosol]. D sorbitol transport in via proton symport, no gene assigned.

Glycogen and sucrose metabolism
- D-Fructose 6-phosphate + UDPglucose → H+ + Sucrose 6-phosphate + UDP in the cytosol. Sucrose phosphate synthase (EC 2.4.1.14), encoded by WP_047813546.1.
- H2O + Sucrose 6-phosphate → Phosphate + Sucrose in the cytosol. Sucrose-phosphate phosphatase (EC 3.1.3.24), no gene assigned.

Sulfur Cysteine and methionine metabolism
- 8 H+ + Sulfite + 6 Reduced ferredoxin → 3 H2O + Hydrogen sulfide + 6 Oxidized ferredoxin in the cytosol. Ferredoxin-sulfite reductase (EC 1.8.7.1), encoded by WP_047812995.1.

Cofactor and Prosthetic Group Metabolism
- Hydrogen peroxide + Reduced thioredoxin → 2 H2O + Oxidized thioredoxin in the cytosol. Hydrogen peroxide reductase (thioredoxin) (EC 1.11.1.16), encoded by (WP_047812817.1 and WP_047813971.1) or (WP_047812817.1 and WP_047814093.1) or (WP_047812817.1 and WP_047816036.1) or (WP_047812817.1 and WP_047817418.1) or (WP_047813126.1 and WP_047815755.1).

Xylan Metabolism
- H2O + Xylan (12 backbone units, 3 glcur side chain) → Xylan (4 backbone units, 1 glcur side chain) + Xylan (8 backbone units, 2 glcur side chain) in the extracellular space. Xylanase (endo-acting) (extracellular), encoded by WP_047814760.1.
- H2O + Xylan (8 backbone units, 2 glcur side chain) → 2 Xylan (4 backbone units, 1 glcur side chain) in the extracellular space. Xylanase (endo-acting) (extracellular), encoded by WP_047814760.1.